Bace2
Organism: Rattus norvegicus (translated from human by orthology)
Modification: phosphorylation
Protein name: Beta-secretase 2

Substrates and sites (the sources may list a subunit or partner of the modifying enzyme):
- App: Thr668 [HPRD, KEA, PhosphoSite, phosphoELM; PMID 10936190, 15178331, 8764598]; Thr743 [HPRD, KEA, PhosphoSite, phosphoELM; PMID 10936190, 15178331, 8764598]